AGORA2 Salmonella enterica subsp enterica serovar Typhimurium ATCC 14028: Glutathione metabolism
Organism: Salmonella enterica subsp enterica serovar Typhimurium ATCC 14028
8 reactions and 12 genes.

1. (5-Glutamyl)-peptide:amino-acid 5-glutamyltransferase (5GLUP5T1), EC 2.3.2.2
   L-3-Cyanoalanine + L-glutamate + H+ ⇌ gamma-Glutamyl-beta-cyanoalanine + H2O  (cytosol)
   Genes: Salmonella_enterica_subsp_enterica_serovar_Typhimurium_ATCC_14028.fna.RAST.CDS.314

2. (5-Glutamyl)-peptide:amino-acid 5-glutamyltransferase (5GLUP5T2), EC 2.3.2.2
   L-3-Cyanoalanine + L-glutamate + 2 H+ → gamma-Glutamyl-3-aminopropiononitrile + CO2 + H2O  (cytosol)
   Genes: Salmonella_enterica_subsp_enterica_serovar_Typhimurium_ATCC_14028.fna.RAST.CDS.314

3. Alanyl Aminopeptidase (Cys-Gly) (AMPTASECG), EC 3.4.11.1, 3.4.11.2, 3.4.11.23, 3.4.13.-, 3.4.13.18
   L-cysteinylglycine + H2O → L-cysteine + Glycine  (cytosol)
   Genes: Salmonella_enterica_subsp_enterica_serovar_Typhimurium_ATCC_14028.fna.RAST.CDS.3879 or Salmonella_enterica_subsp_enterica_serovar_Typhimurium_ATCC_14028.fna.RAST.CDS.4241 or Salmonella_enterica_subsp_enterica_serovar_Typhimurium_ATCC_14028.fna.RAST.CDS.3040 or Salmonella_enterica_subsp_enterica_serovar_Typhimurium_ATCC_14028.fna.RAST.CDS.3775 or Salmonella_enterica_subsp_enterica_serovar_Typhimurium_ATCC_14028.fna.RAST.CDS.3227 or Salmonella_enterica_subsp_enterica_serovar_Typhimurium_ATCC_14028.fna.RAST.CDS.2731 or (Salmonella_enterica_subsp_enterica_serovar_Typhimurium_ATCC_14028.fna.RAST.CDS.4202 or Salmonella_enterica_subsp_enterica_serovar_Typhimurium_ATCC_14028.fna.RAST.CDS.3227)

4. Gamma-Glutamylcysteine Synthetase (GLUCYS), EC 6.3.2.2
   ATP + L-cysteine + L-glutamate → ADP + gamma-L-Glutamyl-L-cysteine + H+ + phosphate  (cytosol)
   Genes: Salmonella_enterica_subsp_enterica_serovar_Typhimurium_ATCC_14028.fna.RAST.CDS.1089

5. Glutathione Synthetase (GTHS), EC 6.3.2.3
   ATP + gamma-L-Glutamyl-L-cysteine + Glycine → ADP + Reduced glutathione + H+ + phosphate  (cytosol)
   Genes: Salmonella_enterica_subsp_enterica_serovar_Typhimurium_ATCC_14028.fna.RAST.CDS.787

6. Glutathione Peroxidase (GTHP), EC 1.11.1.9
   2 Reduced glutathione + Hydrogen peroxide → Oxidized glutathione + 2 H2O  (cytosol)
   Genes: Salmonella_enterica_subsp_enterica_serovar_Typhimurium_ATCC_14028.fna.RAST.CDS.1417

7. glutathione disulfide reductase (GTHRD), EC 1.8.1.7
   2 Reduced glutathione + NADP+ ⇌ Oxidized glutathione + H+ + NADPH  (cytosol)
   Genes: Salmonella_enterica_subsp_enterica_serovar_Typhimurium_ATCC_14028.fna.RAST.CDS.266

8. Gamma-glutamyltransferase (GGTA), EC 2.3.2.2
   L-cysteinylglycine + L-glutamate → Reduced glutathione + H2O  (cytosol)
   Genes: Salmonella_enterica_subsp_enterica_serovar_Typhimurium_ATCC_14028.fna.RAST.CDS.314

Genes: Salmonella_enterica_subsp_enterica_serovar_Typhimurium_ATCC_14028.fna.RAST.CDS.314, Salmonella_enterica_subsp_enterica_serovar_Typhimurium_ATCC_14028.fna.RAST.CDS.3879, Salmonella_enterica_subsp_enterica_serovar_Typhimurium_ATCC_14028.fna.RAST.CDS.4241, Salmonella_enterica_subsp_enterica_serovar_Typhimurium_ATCC_14028.fna.RAST.CDS.3040, Salmonella_enterica_subsp_enterica_serovar_Typhimurium_ATCC_14028.fna.RAST.CDS.3775, Salmonella_enterica_subsp_enterica_serovar_Typhimurium_ATCC_14028.fna.RAST.CDS.3227, Salmonella_enterica_subsp_enterica_serovar_Typhimurium_ATCC_14028.fna.RAST.CDS.2731, Salmonella_enterica_subsp_enterica_serovar_Typhimurium_ATCC_14028.fna.RAST.CDS.4202, Salmonella_enterica_subsp_enterica_serovar_Typhimurium_ATCC_14028.fna.RAST.CDS.1089, Salmonella_enterica_subsp_enterica_serovar_Typhimurium_ATCC_14028.fna.RAST.CDS.1417, Salmonella_enterica_subsp_enterica_serovar_Typhimurium_ATCC_14028.fna.RAST.CDS.266, Salmonella_enterica_subsp_enterica_serovar_Typhimurium_ATCC_14028.fna.RAST.CDS.787